Organism: Calamus simplicifolius
Source: MapMan bin assignment (PLAZA 5.0)

Genes assigned to this bin (21):
CALSI_Maker00001909, CALSI_Maker00002547, CALSI_Maker00004349, CALSI_Maker00006362, CALSI_Maker00011302, CALSI_Maker00016375, CALSI_Maker00016873, CALSI_Maker00022760, CALSI_Maker00028638, CALSI_Maker00031274, CALSI_Maker00031403, CALSI_Maker00034897, CALSI_Maker00035309, CALSI_Maker00037233, CALSI_Maker00037572, CALSI_Maker00038171, CALSI_Maker00039598, CALSI_Maker00040170, CALSI_Maker00049569, CALSI_Maker00050183, CALSI_Maker00050931

MapMan bin: Redox homeostasis > enzymatic reactive oxygen scavenging > catalase
Identifier: 10.2.2
Parent bin: Redox homeostasis > enzymatic reactive oxygen scavenging
